DNA replication in Alteromonas confluentis

Class: Genetic information processing. Proteins placed by automatic annotation (unreviewed entries).

Member: ribonucleoside-diphosphate reductase (EC 1.17.4.1). Genes: BFC18_01010 (A0A1E7Z537)
  a 2'-deoxyribonucleoside 5'-diphosphate + [thioredoxin]-disulfide + H2O = a ribonucleoside 5'-diphosphate + [thioredoxin]-dithiol [RHEA:23252]
Other members. Genes: BFC18_01015 (A0A1E7Z5K1)
